Propanoate metabolism - Alienimonas californiensis
KEGG pathway acaf00640
Organism: Alienimonas californiensis (Prokaryotes > Bacteria > Planctomycetota > Alienimonas)
Genes are placed on KEGG's reference pathway by orthology. The organism may not use every step.
Class: Metabolism > Carbohydrate metabolism

Reactions:
  Propanoyl-CoA <=> Propionyladenylate. Propionyladenylate + CoA <=> AMP + Propanoyl-CoA (R00926, EC 6.2.1.1). Catalysed by acetyl-CoA synthetase: acsA (CA12_16060).
  Propionyladenylate <=> Propanoate. ATP + Propanoate <=> Diphosphate + Propionyladenylate (R01354, EC 6.2.1.1). Catalysed by acetyl-CoA synthetase: acsA.
  Propanoyl phosphate <=> Propanoyl-CoA. Propanoyl-CoA + Orthophosphate <=> Propanoyl phosphate + CoA (R00921, EC 2.3.1.8). Catalysed by phosphate acetyltransferase: pta (CA12_19530).
  Enzyme N6-(dihydrolipoyl)lysine => Enzyme N6-(lipoyl)lysine. Enzyme N6-(dihydrolipoyl)lysine + NAD+ <=> Enzyme N6-(lipoyl)lysine + NADH + H+ (R07618, EC 1.8.1.4). Catalysed by dihydrolipoyl dehydrogenase: lpd3 (CA12_13070), lpdA (CA12_20170).
  Propanoate <=> Propanoyl phosphate. ATP + Propanoate <=> ADP + Propanoyl phosphate (R01353, EC 2.7.2.1). Catalysed by acetate kinase: ackA (CA12_18610).
  Acetyl-CoA => Malonyl-CoA. ATP + Acetyl-CoA + HCO3- <=> ADP + Orthophosphate + Malonyl-CoA (R00742, EC 6.4.1.2). Catalysed by acetyl-CoA carboxylase, biotin carboxylase subunit: accC (CA12_20860); acetyl-CoA carboxylase carboxyl transferase subunit alpha: accA (CA12_40150); acetyl-CoA carboxylase carboxyl transferase subunit beta: accD (CA12_36380); acetyl-CoA carboxylase biotin carboxyl carrier protein: accB (CA12_20850).
  Succinate <=> Succinyl-CoA. ATP + Succinate + CoA <=> ADP + Orthophosphate + Succinyl-CoA (R00405, EC 6.2.1.5). Catalysed by succinyl-CoA synthetase alpha subunit: sucD (CA12_41410); succinyl-CoA synthetase beta subunit: sucC (CA12_41420).
